IMP biosynthesis via de novo pathway in Simplicispira suum

Class: Purine metabolism. Proteins placed by automatic annotation (unreviewed entries).

Sub-pathway: IMP from 5-formamido-1-(5-phospho-D-ribosyl)imidazole-4-carboxamide
Step 1 of 1: IMP cyclohydrolase (EC 3.5.4.10); phosphoribosylaminoimidazolecarboxamide formyltransferase (EC 2.1.2.3). Genes: purH (C6571_11165, A0A2S0N0U1)
  IMP + H2O = 5-formamido-1-(5-phospho-D-ribosyl)imidazole-4-carboxamide [RHEA:18445]
  (6R)-10-formyltetrahydrofolate + 5-amino-1-(5-phospho-beta-D-ribosyl)imidazole-4-carboxamide = 5-formamido-1-(5-phospho-D-ribosyl)imidazole-4-carboxamide + (6S)-5,6,7,8-tetrahydrofolate [RHEA:22192]

Sub-pathway: N(1)-(5-phospho-D-ribosyl)glycinamide from 5-phospho-alpha-D-ribose 1-diphosphate
Step 1 of 2: amidophosphoribosyltransferase (EC 2.4.2.14). Genes: purF (C6571_00820, A0A2S0MWF2)
  5-phospho-beta-D-ribosylamine + L-glutamate + diphosphate = 5-phospho-alpha-D-ribose 1-diphosphate + L-glutamine + H2O [RHEA:14905]
Step 2 of 2: phosphoribosylamine--glycine ligase (EC 6.3.4.13). Genes: purD (C6571_15450, A0A2S0N2X5)
  5-phospho-beta-D-ribosylamine + glycine + ATP = N(1)-(5-phospho-beta-D-ribosyl)glycinamide + ADP + phosphate + H(+) [RHEA:17453]

Sub-pathway: N(2)-formyl-N(1)-(5-phospho-D-ribosyl)glycinamide from N(1)-(5-phospho-D-ribosyl)glycinamide (10-formyl THF route)
Step 1 of 1: phosphoribosylglycinamide formyltransferase 1 (EC 2.1.2.2). Genes: purN (C6571_03315, A0A2S0MXA7)
  N(1)-(5-phospho-beta-D-ribosyl)glycinamide + (6R)-10-formyltetrahydrofolate = N(2)-formyl-N(1)-(5-phospho-beta-D-ribosyl)glycinamide + (6S)-5,6,7,8-tetrahydrofolate + H(+) [RHEA:15053]

Sub-pathway: 5-amino-1-(5-phospho-D-ribosyl)imidazole from N(2)-formyl-N(1)-(5-phospho-D-ribosyl)glycinamide
Step 1 of 2: phosphoribosylformylglycinamidine synthase (EC 6.3.5.3). Genes: purL (C6571_00080, A0A2S0MVU0)
  N(2)-formyl-N(1)-(5-phospho-beta-D-ribosyl)glycinamide + L-glutamine + ATP + H2O = 2-formamido-N(1)-(5-O-phospho-beta-D-ribosyl)acetamidine + L-glutamate + ADP + phosphate + H(+) [RHEA:17129]
Step 2 of 2: phosphoribosylformylglycinamidine cyclo-ligase (EC 6.3.3.1). Genes: purM (C6571_01820, A0A2S0MWW1)
  2-formamido-N(1)-(5-O-phospho-beta-D-ribosyl)acetamidine + ATP = 5-amino-1-(5-phospho-beta-D-ribosyl)imidazole + ADP + phosphate + H(+) [RHEA:23032]

Sub-pathway: 5-amino-1-(5-phospho-D-ribosyl)imidazole-4-carboxylate from 5-amino-1-(5-phospho-D-ribosyl)imidazole (N5-CAIR route)
Step 1 of 2: 5-(carboxyamino)imidazole ribonucleotide synthase (EC 6.3.4.18). Genes: purK (C6571_08955, A0A2S0MZT2)
  5-amino-1-(5-phospho-beta-D-ribosyl)imidazole + hydrogencarbonate + ATP = 5-carboxyamino-1-(5-phospho-D-ribosyl)imidazole + ADP + phosphate + 2 H(+) [RHEA:19317]
Step 2 of 2: 5-(carboxyamino)imidazole ribonucleotide mutase (EC 5.4.99.18). Genes: purE (C6571_08960, A0A2S0MZU9)
  5-carboxyamino-1-(5-phospho-D-ribosyl)imidazole + H(+) = 5-amino-1-(5-phospho-D-ribosyl)imidazole-4-carboxylate [RHEA:13193]

Sub-pathway: 5-amino-1-(5-phospho-D-ribosyl)imidazole-4-carboxamide from 5-amino-1-(5-phospho-D-ribosyl)imidazole-4-carboxylate
Step 1 of 2: phosphoribosylaminoimidazolesuccinocarboxamide synthase (EC 6.3.2.6). Genes: purC (C6571_08970, A0A2S0N029)
  5-amino-1-(5-phospho-D-ribosyl)imidazole-4-carboxylate + L-aspartate + ATP = (2S)-2-[5-amino-1-(5-phospho-beta-D-ribosyl)imidazole-4-carboxamido]succinate + ADP + phosphate + 2 H(+) [RHEA:22628]
Step 2 of 2: adenylosuccinate lyase (EC 4.3.2.2). Genes: C6571_08645 (A0A2S0MZM7)
  (2S)-2-[5-amino-1-(5-phospho-beta-D-ribosyl)imidazole-4-carboxamido]succinate = 5-amino-1-(5-phospho-beta-D-ribosyl)imidazole-4-carboxamide + fumarate [RHEA:23920]
  N(6)-(1,2-dicarboxyethyl)-AMP = fumarate + AMP [RHEA:16853]

Sub-pathway: formate from 10-formyl-5,6,7,8-tetrahydrofolate
Step 1 of 1: formyltetrahydrofolate deformylase (EC 3.5.1.10). Genes: purU (C6571_09210, A0A2S0MZZ4)
  (6R)-10-formyltetrahydrofolate + H2O = (6S)-5,6,7,8-tetrahydrofolate + formate + H(+) [RHEA:19833]
